RNA Polymerase II Promoter Escape

Organism: Sus scrofa
Source: Reactome R-SSC-73776; GO: transcription elongation by RNA polymerase II (GO:0006368)

Inferred computationally, by protein orthology, from the curated human pathway; names of forms and residue numbers follow that pathway's proteins.

Part of: RNA Polymerase II Transcription Initiation And Promoter Clearance

References, PMID: 9405375

Steps, following the curated links (steps without a link are placed after those that make their inputs):

1. Addition of Nucleotides 5 through 9 on the growing Transcript
Reaction: 5 NTP(4-) + pol II transcription complex containing 4 nucleotide long transcript -> TFIID + 5 PPi + pol II transcription complex containing 9 nucleotide long transcript + TFIIA + TFIIE
Compartment: nucleoplasm
Enzyme or catalyst: RNA Polymerase II (unphosphorylated):TFIIF complex, DNA-directed RNA polymerase activity (active unit: RNA Polymerase II holoenzyme complex (unphosphorylated)) (EC 2.7.7.6)
Where:
  NTP(4-) = nucleoside 5'-triphoshate(4-)
  pol II transcription complex containing 4 nucleotide long transcript = complex of RNA Polymerase II (unphosphorylated):TFIIF complex, template DNA:4 nucleotide transcript hybrid, TFIID, TFIIA, TFIIE, TFIIH
  RNA Polymerase II (unphosphorylated):TFIIF complex = complex of TFIIF, RNA Polymerase II holoenzyme complex (unphosphorylated)
  TFIIF = complex of GTF2F2, GTF2F1
  RNA Polymerase II holoenzyme complex (unphosphorylated) = complex of POLR2J, POLR2D, POLR2C, POLR2K, POLR2A, POLR2E, POLR2F, POLR2H, POLR2L, POLR2B, POLR2G, POLR2I
  TFIID = complex of TAF6, TAF2, TAF7,TAF7L, TAF4, Ghost homologue of TBP, TAF9B, TAF9, Ghost homologue of TAF13, TAF11, TAF12, TAF10, TAF15, TAF3, TAF5, TAF4B, TAF8, TAF1
  TAF7,TAF7L = any of TAF7, TAF7L
  TFIIA = complex of GTF2A1(1-274), GTF2A1(275-376), GTF2A2
  TFIIE = complex of GTF2E1, GTF2E2
  TFIIH = complex of CAK, GTF2H2 (GTF2H2C), GTF2H3, GTF2H4, GTF2H5, ERCC2, ERCC3, GTF2H1
  CAK = complex of MNAT1, CCNH, CDK7
  pol II transcription complex containing 9 nucleotide long transcript = complex of RNA Polymerase II (unphosphorylated):TFIIF complex, TFIIH, template DNA:9 nucleotide transcript hybrid
References, PMID: 9256425, 7601352, 11739720, 9405375
Next: step 2
Leads on, in another pathway, to: Abortive Initiation After Second Transition (in RNA Polymerase II Pre-transcription Events)

2. Addition of nucleotides 10 and 11 on the growing transcript: Third Transition
Reaction: 2 NTP(4-) + pol II transcription complex containing 9 nucleotide long transcript -> pol II transcription complex containing 11 nucleotide long transcript + 2 PPi
Compartment: nucleoplasm
Enzyme or catalyst: RNA Polymerase II (unphosphorylated):TFIIF complex, DNA-directed RNA polymerase activity (active unit: RNA Polymerase II holoenzyme complex (unphosphorylated)) (EC 2.7.7.6)
Where:
  pol II transcription complex containing 11 nucleotide long transcript = complex of template DNA:11 nucleotide transcript hybrid, RNA Polymerase II (unphosphorylated):TFIIF complex, TFIIH
References, PMID: 7601352, 9405375
Next: step 3

3. Addition of nucleotides between position +11 and +30
Reaction: pol II transcription complex containing 11 nucleotide long transcript + NTP(4-) -> Pol II transcription complex containing extruded transcript to +30 + PPi
Compartment: nucleoplasm
Enzyme or catalyst: RNA Polymerase II (unphosphorylated):TFIIF complex, DNA-directed RNA polymerase activity (active unit: RNA Polymerase II holoenzyme complex (unphosphorylated)) (EC 2.7.7.6)
Where:
  Pol II transcription complex containing extruded transcript to +30 = complex of RNA Polymerase II (unphosphorylated):TFIIF complex, TFIIH, template DNA:30 nt transcript hybrid
References, PMID: 9353262, 7601352, 11433015, 11486021
Leads on, in another pathway, to: Extrusion of 5'-end of 30 nt long transcript through the pore in Pol II complex (in RNA Pol II CTD phosphorylation and interaction with CE)

4. Unwinding DNA for the nascent transcript
Reaction: NTP(4-) + pol II transcription complex -> PPi + pol II transcription complex
Compartment: nucleoplasm
Enzyme or catalyst: TFIIH, 3'-5' DNA helicase activity (active unit: ERCC3) (EC 5.6.2.4)
Where:
  pol II transcription complex = complex of template DNA with first transcript dinucleotide, opened to +8 position, Ghost homologue of GTF2B, RNA Polymerase II (unphosphorylated):TFIIF complex, TFIID, TFIIA, TFIIE, TFIIH
References, PMID: 8465201, 9405375, 11784853
Follows, from another pathway: Newly Formed Phosphodiester Bond Stabilized and PPi Released (in RNA Polymerase II Transcription Initiation)
Next: step 6

5. Addition of the third nucleotide on the nascent transcript
Reaction: NTP(4-) + pol II transcription complex -> PPi + pol II transcription complex containing 3 Nucleotide long transcript
Compartment: nucleoplasm
Enzyme or catalyst: RNA Polymerase II (unphosphorylated):TFIIF complex, DNA-directed RNA polymerase activity (active unit: RNA Polymerase II holoenzyme complex (unphosphorylated)) (EC 2.7.7.6)
Where:
  pol II transcription complex containing 3 Nucleotide long transcript = complex of Ghost homologue of GTF2B, RNA Polymerase II (unphosphorylated):TFIIF complex, template DNA:3 nucleotide transcript hybrid, TFIID, TFIIA, TFIIE, TFIIH
References, PMID: 9405375, 11784853
Follows, from another pathway: Newly Formed Phosphodiester Bond Stabilized and PPi Released (in RNA Polymerase II Transcription Initiation)

6. Unwinding of DNA for the Nascent Transcript: Second Transition
Reaction: ATP + pol II transcription complex containing 3 Nucleotide long transcript -> AMP + PPi + pol II transcription complex containing 3 Nucleotide long transcript
Compartment: nucleoplasm
Enzyme or catalyst: TFIIH, 3'-5' DNA helicase activity (active unit: ERCC3) (EC 5.6.2.4)
References, PMID: 8465201, 9405375, 11784853

Participating genes (44): CCNH, CDK7, ERCC2, ERCC3, GTF2A1, GTF2A2, GTF2E1, GTF2E2, GTF2F1, GTF2F2, GTF2H1, GTF2H2C, GTF2H3, GTF2H4, GTF2H5, MNAT1, POLR2A, POLR2B, POLR2C, POLR2D, POLR2E, POLR2F, POLR2G, POLR2H, POLR2I, POLR2J, POLR2K, POLR2L, TAF1, TAF10, TAF11, TAF12, TAF15, TAF2, TAF3, TAF4, TAF4B, TAF5, TAF6, TAF7, TAF7L, TAF8, TAF9, TAF9B